A KEGG organism pathway
Organism: Rhodomicrobium lacus (Prokaryotes > Bacteria > Alphaproteobacteria > Rhodomicrobium)
Projected from a reference pathway through KEGG orthologs, so not all of it need apply to this organism.
Only part of this genome's gene assignments is listed here.

Reaction sequence 1
(1) L-Glutamate => gamma-L-Glutamyl-L-cysteine. ATP + L-Glutamate + L-Cysteine <=> ADP + Orthophosphate + gamma-L-Glutamyl-L-cysteine (R00894, EC 6.3.2.2). Catalysed by glutamate---cysteine ligase: QMO75_10225.
(2) gamma-L-Glutamyl-L-cysteine => Glutathione. ATP + gamma-L-Glutamyl-L-cysteine + Glycine <=> ADP + Orthophosphate + Glutathione (R00497, EC 6.3.2.3). Catalysed by glutathione synthase: gshB (QMO75_07665).

Further reactions
5-Oxoproline => L-Glutamate. ATP + 5-Oxoproline + 2 H2O <=> ADP + Orthophosphate + L-Glutamate (R00251, EC 3.5.2.9). Catalysed by 5-oxoprolinase (ATP-hydrolysing) subunit A: QMO75_15740.
NADPH + Glutathione disulfide => NADP+ + Glutathione. 2 Glutathione + NADP+ <=> Glutathione disulfide + NADPH + H+ (R00115, EC 1.8.1.7). Catalysed by glutathione reductase (NADPH): gor (QMO75_16410).
Glutathione => Cys-Gly + L-Glutamate. Glutathione + H2O <=> Cys-Gly + L-Glutamate (R00494, EC 3.4.19.13). Catalysed by gamma-glutamyltranspeptidase / glutathione hydrolase: ggt (QMO75_10405).
Cys-Gly => Glycine + L-Cysteine. Cys-Gly + H2O <=> L-Cysteine + Glycine (R00899, EC 3.4.11.1, 3.4.11.2). Catalysed by leucyl aminopeptidase: QMO75_03905, QMO75_10750; aminopeptidase N: pepN (QMO75_04395).
Glutathione + L-Amino acid => (5-L-Glutamyl)-L-amino acid + Cys-Gly. Glutathione + L-Amino acid <=> Cys-Gly + (5-L-Glutamyl)-L-amino acid (R01262, EC 2.3.2.2). Catalysed by gamma-glutamyltranspeptidase / glutathione hydrolase: ggt.
RX + Glutathione => R-S-Glutathione. RX + Glutathione <=> Halide + R-S-Glutathione (R03522, EC 2.5.1.18). Catalysed by glutathione S-transferase: QMO75_04270, QMO75_04730, QMO75_05825, QMO75_09595, QMO75_13440, QMO75_16380.
R-S-Glutathione => R-S-Cysteinylglycine + L-Glutamate. R-S-Glutathione + H2O <=> R-S-Cysteinylglycine + L-Glutamate (R03916, EC 2.3.2.2). Catalysed by gamma-glutamyltranspeptidase / glutathione hydrolase: ggt.
R-S-Cysteinylglycine => S-Substituted L-cysteine + Glycine. R-S-Cysteinylglycine + H2O <=> S-Substituted L-cysteine + Glycine (R04951, EC 3.4.11.1, 3.4.11.2). Catalysed by leucyl aminopeptidase: QMO75_03905, QMO75_10750; aminopeptidase N: pepN.
Glutathione => Glutathione disulfide. 2 Glutathione + ROOH <=> Glutathione disulfide + H2O + ROH (R12578, EC 1.11.1.27). Catalysed by glutaredoxin/glutathione-dependent peroxiredoxin: QMO75_00230.
NADP+ => NADPH. Isocitrate + NADP+ <=> 2-Oxoglutarate + CO2 + NADPH + H+ (R00267, EC 1.1.1.42). Catalysed by isocitrate dehydrogenase: QMO75_14860.
NADP+ => NADPH. beta-D-Glucose 6-phosphate + NADP+ <=> D-Glucono-1,5-lactone 6-phosphate + NADPH + H+ (R02736, EC 1.1.1.363, 1.1.1.49). Catalysed by glucose-6-phosphate 1-dehydrogenase: zwf (QMO75_13875).
L-Ornithine => Putrescine. L-Ornithine <=> Putrescine + CO2 (R00670, EC 4.1.1.17). Catalysed by ornithine decarboxylase: QMO75_15170.

This pathway is Glutathione metabolism - Rhodomicrobium lacus.
KEGG pathway rlac00480
Class: Metabolism > Metabolism of other amino acids

Modules complete in this genome
Glutathione biosynthesis, glutamate => glutathione (M00118)
